Lipid IV(A) biosynthesis in Tistrella mobilis KA081020-065

Class: Glycolipid biosynthesis. Proteins placed by automatic annotation (unreviewed entries).

Sub-pathway: lipid IV(A) from (3R)-3-hydroxytetradecanoyl-[acyl-carrier-protein] and UDP-N-acetyl-alpha-D-glucosamine
Step 1 of 6: acyl-[acyl-carrier-protein]--UDP-N-acetylglucosamine O-acyltransferase (EC 2.3.1.129). Genes: lpxA (TMO_1770, I3TLH1)
  a (3R)-hydroxyacyl-[ACP] + UDP-N-acetyl-alpha-D-glucosamine = a UDP-3-O-[(3R)-3-hydroxyacyl]-N-acetyl-alpha-D-glucosamine + holo-[ACP] [RHEA:67812]
Step 2 of 6: UDP-3-O-acyl-N-acetylglucosamine deacetylase (EC 3.5.1.108). Genes: lpxC (TMO_c0234, I3TVQ6)
  a UDP-3-O-[(3R)-3-hydroxyacyl]-N-acetyl-alpha-D-glucosamine + H2O = a UDP-3-O-[(3R)-3-hydroxyacyl]-alpha-D-glucosamine + acetate [RHEA:67816]
Step 6 of 6: tetraacyldisaccharide 4'-kinase (EC 2.7.1.130). Genes: lpxK (TMO_2834, I3TPI4)
  a lipid A disaccharide + ATP = a lipid IVA + ADP + H(+) [RHEA:67840]
